Organism: Setaria viridis
Source: MapMan bin assignment (PLAZA 5.0)

Genes assigned to this bin (4):
LOC117847121 LOC117857491 LOC117863887 LOC117864224

MapMan bin: Multi-process regulation > Programmed Cell Death (PCD) system > vacuole-mediated cell death > cysteine proteinase (VPE)
Identifier: 27.2.4.1
Parent bin: Multi-process regulation > Programmed Cell Death (PCD) system > vacuole-mediated cell death
